Pathway: Phenylpropanoid biosynthesis - Castanea sativa (European chestnut)
KEGG pathway csaa00940
Organism: Castanea sativa (European chestnut) (Eukaryotes > Plants > Eudicots > Beech family)
Genes are placed on KEGG's reference pathway by orthology. The organism may not use every step.
Only part of this genome's gene assignments is listed here.
Class: Metabolism > Biosynthesis of other secondary metabolites

Phenylpropanoids are a group of plant secondary metabolites derived from phenylalanine and having a wide variety of functions both as structural and signaling molecules. Phenylalanine is first converted to cinnamic acid by deamination. It is followed by hydroxylation and frequent methylation to generate coumaric acid and other acids with a phenylpropane (C6-C3) unit. Reduction of the CoA-activated carboxyl groups of these acids results in the corresponding aldehydes and alcohols. The alcohols are called monolignols, the starting compounds for biosynthesis of lignin.

Monolignol biosynthesis, phenylalanine/tyrosine => monolignol (module M00039, complete in this genome)
Step 1: L-Phenylalanine => trans-Cinnamate. Reaction R00697.
Step 2: trans-Cinnamate => 4-Coumarate. Reaction R02253.
Step 3: New starting compound: L-Tyrosine => 4-Coumarate. Reaction R00737.
Step 4: 4-Coumarate => p-Coumaroyl-CoA. ATP + 4-Coumarate + CoA <=> AMP + Diphosphate + p-Coumaroyl-CoA (R01616, EC 6.2.1.12). Catalysed by 4-coumarate--CoA ligase: 142606312, 142608581, 142608656, 142609470, 142609632.
Step 5: p-Coumaroyl-CoA => 4-Hydroxycinnamyl aldehyde. Reaction R01615.
Step 6: 4-Hydroxycinnamyl aldehyde => 4-Coumaryl alcohol. 4-Hydroxycinnamyl aldehyde + NADPH + H+ <=> 4-Coumaryl alcohol + NADP+ (R07437, EC 1.1.1.195). Catalysed by cinnamyl-alcohol dehydrogenase: 142636822.
Step 7: From the product of step 4: p-Coumaroyl-CoA => 4-Coumaroylshikimate. p-Coumaroyl-CoA + Shikimate <=> CoA + 4-Coumaroylshikimate (R02416, EC 2.3.1.133). Catalysed by shikimate O-hydroxycinnamoyltransferase: 142606808, 142629388, 142629496, 142639148.
Step 8: 4-Coumaroylshikimate => 5-O-Caffeoylshikimic acid. Reaction R06582.
Step 9: 5-O-Caffeoylshikimic acid => Caffeoyl-CoA. 5-O-Caffeoylshikimic acid + CoA <=> Caffeoyl-CoA + Shikimate (R07433, EC 2.3.1.133). Catalysed by shikimate O-hydroxycinnamoyltransferase: 142606808, 142629388, 142629496, 142639148.
Step 10: Caffeoyl-CoA => Feruloyl-CoA. S-Adenosyl-L-methionine + Caffeoyl-CoA <=> S-Adenosyl-L-homocysteine + Feruloyl-CoA (R01942, EC 2.1.1.104). Catalysed by caffeoyl-CoA O-methyltransferase: 142606767.
Step 11: Feruloyl-CoA => Coniferyl aldehyde. Reaction R02193.
Step 12: Coniferyl aldehyde => Coniferyl alcohol. Coniferyl alcohol + NADP+ <=> Coniferyl aldehyde + NADPH + H+ (R02593, EC 1.1.1.195). Catalysed by cinnamyl-alcohol dehydrogenase: 142636822.
Step 13: From the product of step 11: Coniferyl aldehyde => 5-Hydroxyconiferaldehyde. Reaction R06572.
Step 14: 5-Hydroxyconiferaldehyde => Sinapoyl aldehyde. 5-Hydroxyconiferaldehyde + S-Adenosyl-L-methionine <=> Sinapoyl aldehyde + S-Adenosyl-L-homocysteine (R06576, EC 2.1.1.68). Catalysed by caffeic acid 3-O-methyltransferase / acetylserotonin O-methyltransferase / flavone 3'-O-methyltransferase: 142618872, 142619769, 142634764.
Step 15: Sinapoyl aldehyde => Sinapyl alcohol. Sinapyl alcohol + NADP+ <=> Sinapoyl aldehyde + NADPH + H+ (R03918, EC 1.1.1.195). Catalysed by cinnamyl-alcohol dehydrogenase: 142636822.

Further reactions
- trans-Cinnamate => Cinnamoyl-CoA. ATP + trans-Cinnamate + CoA <=> AMP + Diphosphate + Cinnamoyl-CoA (R02255, EC 6.2.1.12). Catalysed by 4-coumarate--CoA ligase: 142606312, 142608581, 142608656, 142609470, 142609632.
- p-Coumaroyl-CoA => p-Coumaroyl quinic acid. p-Coumaroyl-CoA + Quinate <=> CoA + p-Coumaroyl quinic acid (R07432, EC 2.3.1.133). Catalysed by shikimate O-hydroxycinnamoyltransferase: 142606808, 142629388, 142629496, 142639148.
- Chlorogenate => Caffeoyl-CoA. Caffeoyl-CoA + Quinate <=> CoA + Chlorogenate (R01945, EC 2.3.1.133). Catalysed by shikimate O-hydroxycinnamoyltransferase: 142606808, 142629388, 142629496, 142639148.
- Caffeyl alcohol => Coniferyl alcohol. Caffeyl alcohol + S-Adenosyl-L-methionine <=> Coniferyl alcohol + S-Adenosyl-L-homocysteine (R06575, EC 2.1.1.68). Catalysed by caffeic acid 3-O-methyltransferase / acetylserotonin O-methyltransferase / flavone 3'-O-methyltransferase: 142618872, 142619769, 142634764.
- Coniferyl alcohol => Coniferin. UDP-glucose + Coniferyl alcohol <=> UDP + Coniferin (R02594, EC 2.4.1.111). Catalysed by coniferyl-alcohol glucosyltransferase: 142614966, 142623565, 142623686, 142623849, 142625641.
- Coniferyl alcohol <=> Guaiacyl lignin (R02596, EC 1.11.1.7). Catalysed by peroxidase: 142605701, 142611139, 142615874, 142620081, 142621725, 142622301, 142623327, 142623380, 142624292, 142624623, 142625693, 142625799, 142625800, 142626138, 142629280, 142629281, 142629289, 142629303, 142629342, 142629389, 142629469, 142632176, 142636595; peroxiredoxin 6: 142623461.
- 5-Hydroxyconiferyl alcohol => Sinapyl alcohol. 5-Hydroxyconiferyl alcohol + S-Adenosyl-L-methionine <=> Sinapyl alcohol + S-Adenosyl-L-homocysteine (R06577, EC 2.1.1.68). Catalysed by caffeic acid 3-O-methyltransferase / acetylserotonin O-methyltransferase / flavone 3'-O-methyltransferase: 142618872, 142619769, 142634764.
- Sinapyl alcohol => Syringin. UDP-glucose + Sinapyl alcohol <=> UDP + Syringin (R03605, EC 2.4.1.111). Catalysed by coniferyl-alcohol glucosyltransferase: 142614966, 142623565, 142623686, 142623849, 142625641.
- Sinapyl alcohol <=> Syringyl lignin (R03919, EC 1.11.1.7). Catalysed by peroxidase: 142605701, 142611139, 142615874, 142620081, 142621725, 142622301, 142623327, 142623380, 142624292, 142624623, 142625693, 142625799, 142625800, 142626138, 142629280, 142629281, 142629289, 142629303, 142629342, 142629389, 142629469, 142632176, 142636595; peroxiredoxin 6: 142623461.
- 5-Hydroxyconiferyl alcohol <=> 5-Hydroxy-guaiacyl lignin (R07443, EC 1.11.1.7). Catalysed by peroxidase: 142605701, 142611139, 142615874, 142620081, 142621725, 142622301, 142623327, 142623380, 142624292, 142624623, 142625693, 142625799, 142625800, 142626138, 142629280, 142629281, 142629289, 142629303, 142629342, 142629389, 142629469, 142632176, 142636595; peroxiredoxin 6: 142623461.
- Caffeic aldehyde => Coniferyl aldehyde. Caffeic aldehyde + S-Adenosyl-L-methionine <=> Coniferyl aldehyde + S-Adenosyl-L-homocysteine (R06574, EC 2.1.1.68). Catalysed by caffeic acid 3-O-methyltransferase / acetylserotonin O-methyltransferase / flavone 3'-O-methyltransferase: 142618872, 142619769, 142634764.
- Ferulate => Feruloyl-CoA. ATP + Ferulate + CoA <=> AMP + Diphosphate + Feruloyl-CoA (R02194, EC 6.2.1.12). Catalysed by 4-coumarate--CoA ligase: 142606312, 142608581, 142608656, 142609470, 142609632.
- 5-Hydroxyconiferaldehyde => 5-Hydroxyconiferyl alcohol. 5-Hydroxyconiferaldehyde + NADPH + H+ <=> 5-Hydroxyconiferyl alcohol + NADP+ (R06570, EC 1.1.1.195). Catalysed by cinnamyl-alcohol dehydrogenase: 142636822.
- 5-Hydroxyferuloyl-CoA => Sinapoyl-CoA. 5-Hydroxyferuloyl-CoA + S-Adenosyl-L-methionine <=> Sinapoyl-CoA + S-Adenosyl-L-homocysteine (R06578, EC 2.1.1.104). Catalysed by caffeoyl-CoA O-methyltransferase: 142606767.
- Sinapate => Sinapoyl-CoA. ATP + Sinapate + CoA <=> AMP + Diphosphate + Sinapoyl-CoA (R02221, EC 6.2.1.12). Catalysed by 4-coumarate--CoA ligase: 142606312, 142608581, 142608656, 142609470, 142609632.
- 5-Hydroxyferulic acid => Sinapate. S-Adenosyl-L-methionine + 5-Hydroxyferulic acid <=> S-Adenosyl-L-homocysteine + Sinapate (R02379, EC 2.1.1.68). Catalysed by caffeic acid 3-O-methyltransferase / acetylserotonin O-methyltransferase / flavone 3'-O-methyltransferase: 142618872, 142619769, 142634764.
- 5-Hydroxyferulic acid => 5-Hydroxyferuloyl-CoA. 5-Hydroxyferulic acid + CoA + ATP <=> 5-Hydroxyferuloyl-CoA + AMP + Diphosphate (R06583, EC 6.2.1.12). Catalysed by 4-coumarate--CoA ligase: 142606312, 142608581, 142608656, 142609470, 142609632.
- Caffeate => Caffeoyl-CoA. ATP + Caffeate + CoA <=> AMP + Diphosphate + Caffeoyl-CoA (R01943, EC 6.2.1.12). Catalysed by 4-coumarate--CoA ligase: 142606312, 142608581, 142608656, 142609470, 142609632.
- Caffeate => Ferulate. S-Adenosyl-L-methionine + Caffeate <=> S-Adenosyl-L-homocysteine + Ferulate (R03366, EC 2.1.1.68). Catalysed by caffeic acid 3-O-methyltransferase / acetylserotonin O-methyltransferase / flavone 3'-O-methyltransferase: 142618872, 142619769, 142634764.
- 4-Coumaryl alcohol => 4-Hydroxycinnamyl alcohol 4-D-glucoside. UDP-glucose + 4-Coumaryl alcohol <=> UDP + 4-Hydroxycinnamyl alcohol 4-D-glucoside (R04005, EC 2.4.1.111). Catalysed by coniferyl-alcohol glucosyltransferase: 142614966, 142623565, 142623686, 142623849, 142625641.
- 4-Coumaryl alcohol <=> p-Hydroxyphenyl lignin (R04007, EC 1.11.1.7). Catalysed by peroxidase: 142605701, 142611139, 142615874, 142620081, 142621725, 142622301, 142623327, 142623380, 142624292, 142624623, 142625693, 142625799, 142625800, 142626138, 142629280, 142629281, 142629289, 142629303, 142629342, 142629389, 142629469, 142632176, 142636595; peroxiredoxin 6: 142623461.

Modules complete in this genome
- Flavanone biosynthesis, phenylalanine => naringenin (M00137)
- Monolignol biosynthesis, phenylalanine/tyrosine => monolignol (M00039)
